DNA replication in Rheinheimera salexigens

Class: Genetic information processing. Proteins placed by automatic annotation (unreviewed entries).

Member: ribonucleoside-diphosphate reductase (EC 1.17.4.1). Genes: BI198_08765 (A0A1E7Q667)
  a 2'-deoxyribonucleoside 5'-diphosphate + [thioredoxin]-disulfide + H2O = a ribonucleoside 5'-diphosphate + [thioredoxin]-dithiol [RHEA:23252]
